Pathway: Toluene degradation - Streptomyces laurentii
KEGG pathway slau00623
Organism: Streptomyces laurentii (Prokaryotes > Bacteria > Actinomycetota > Streptomyces)
The steps and any description are KEGG's general ones. This genome's genes are matched to them by orthology.
Class: Metabolism > Xenobiotics biodegradation and metabolism

## Reactions
- 3-Chloro-2-methyldienelactone => 3-Chloro-2-methylmaleylacetate. 3-Chloro-2-methyldienelactone + H2O <=> 3-Chloro-2-methylmaleylacetate (R09220, EC 3.1.1.45). Catalysed by carboxymethylenebutenolidase: SLA_2139.
- 2-Chloro-5-methyl-cis-dienelactone => 2-Chloro-5-methylmaleylacetate. 2-Chloro-5-methyl-cis-dienelactone + H2O <=> 2-Chloro-5-methylmaleylacetate (R09222, EC 3.1.1.45). Catalysed by carboxymethylenebutenolidase: SLA_2139.
